Staphylococcus aureus Lr3
=========================

Carbohydrate-active enzymes of this genome, by CAZy family (locus or protein name [GenBank protein]).
Taxonomy ID: 1280
Lineage: cellular organisms; Bacteria; Bacillati; Bacillota; Bacilli; Caryophanales; Staphylococcaceae; Staphylococcus
Glycoside Hydrolases (GH) in 12 proteins; GlycosylTransferases (GT) in 22 proteins; Polysaccharide Lyases (PL) in 1 proteins; Carbohydrate Esterases (CE) in 2 proteins; Carbohydrate-Binding Modules (CBM) in 6 proteins

GH1
  E1E63_01215 [QCT53529.1]
  E1E63_10905 (LacG) [QCT55275.1]
GH13
  E1E63_07540 [QCT54694.1]
  E1E63_02295 (TreC) [QCT53725.1]
GH32
  E1E63_10100 [QCT55132.1]
GH73
  E1E63_08905 [QCT54950.1]
  E1E63_11475 [QCT55888.1]
  E1E63_13310 [QCT55717.1]
  E1E63_05025 [QCT54225.1]
GH170
  E1E63_00845 [QCT55811.1]
GHnc
  E1E63_12880 (IsaA) [QCT55639.1]
  E1E63_10395 (SceD) [QCT55185.1]
GT2
  E1E63_01170 [QCT53520.1]
  E1E63_03580 [QCT53956.1]
  E1E63_03250 [QCT53892.1]
  E1E63_12855 [QCT55635.1]
  E1E63_13425 (PgaC) [QCT55737.1]
GT4
  E1E63_00695 [QCT53434.1]
  E1E63_00680 [QCT53431.1]
  E1E63_02830 [QCT53815.1]
  E1E63_00545 [QCT53405.1]
  E1E63_07300 (BshA) [QCT54649.1]
  E1E63_04930 (fragment) [QCT54206.1]
  E1E63_13330 (GtfA) [QCT55721.1]
  E1E63_02835 [QCT53816.1]
GT8
  E1E63_13325 (GtfB) [QCT55720.1]
GT26
  E1E63_03230 [QCT53888.1]
GT28
  E1E63_07090 [QCT54609.1]
  E1E63_04820 [QCT54190.1]
GT51
  E1E63_08650 [QCT54903.1]
  E1E63_09580 [QCT55039.1]
  E1E63_07260 [QCT54641.1]
GT119
  E1E63_05340 [QCT54288.1]
  E1E63_10335 [QCT55174.1]
PL8
  E1E63_10980 (HysA) [QCT55288.1]
CE4
  E1E63_13435 (IcaB) [QCT55739.1]
CE9
  E1E63_03565 (NagA) [QCT53953.1]
CBM50
  E1E63_03865 [QCT54011.1]
  E1E63_06050 [QCT54421.1]
  E1E63_07410 (EbpS) [QCT54670.1]
  E1E63_00440 (SpA) [QCT53384.1]
CBM50+CBM50
  E1E63_03375 [QCT53917.1]
CBM50+CBM50+CBM50
  E1E63_02235 (AaA) [QCT53714.1]